Pathway: Ubiquinone and other terpenoid-quinone biosynthesis - Staphylococcus nepalensis
KEGG pathway snl00130
Organism: Staphylococcus nepalensis (Prokaryotes > Bacteria > Bacilli > Staphylococcus)
Projected from a reference pathway through KEGG orthologs, so not all of it need apply to this organism.
Class: Metabolism > Metabolism of cofactors and vitamins

Ubiquinone (UQ), also called coenzyme Q, and plastoquinone (PQ) are electron carriers in oxidative phosphorylation and photosynthesis, respectively. The quinoid nucleus of ubiquinone is derived from the shikimate pathway; 4-hydroxybenzoate is directly formed from chorismate in bacteria, while it can be formed from either chorismate or tyrosine in yeast. The following biosynthesis of terpenoid moiety involves reactions of prenylation, decarboxylation, and three hydroxylations alternating with three methylations. The order of these reactions are somewhat different between bacteria and yeast. Phylloquinone (vitamin K1), menaquinone (vitamin K2), and tocopherol (vitamin E) are fat-soluble vitamins. Phylloquinone is a compound present in all photosynthetic plants serving as a cofactor for photosystem I-mediated electron transport. Menaquinone is an obligatory component of the electron-transfer pathway in bacteria.

[Menaquinone biosynthesis, chorismate (+ polyprenyl-PP) => menaquinol (module M00116, complete in this genome)]
1. Chorismate <=> Isochorismate (R01717, EC 5.4.4.2). Catalysed by menaquinone-specific isochorismate synthase: BJD96_09700.
2. Isochorismate => 2-Succinyl-5-enolpyruvyl-6-hydroxy-3-cyclohexene-1-carboxylate. Isochorismate + 2-Oxoglutarate <=> 2-Succinyl-5-enolpyruvyl-6-hydroxy-3-cyclohexene-1-carboxylate + CO2 (R08165, EC 2.2.1.9). Catalysed by 2-succinyl-5-enolpyruvyl-6-hydroxy-3-cyclohexene-1-carboxylate synthase: BJD96_09695.
3. 2-Succinyl-5-enolpyruvyl-6-hydroxy-3-cyclohexene-1-carboxylate => (1R,6R)-6-Hydroxy-2-succinylcyclohexa-2,4-diene-1-carboxylate. 2-Succinyl-5-enolpyruvyl-6-hydroxy-3-cyclohexene-1-carboxylate <=> (1R,6R)-6-Hydroxy-2-succinylcyclohexa-2,4-diene-1-carboxylate + Pyruvate (R08166, EC 4.2.99.20). Catalysed by 2-succinyl-6-hydroxy-2,4-cyclohexadiene-1-carboxylate synthase: BJD96_09690.
4. (1R,6R)-6-Hydroxy-2-succinylcyclohexa-2,4-diene-1-carboxylate => 2-Succinylbenzoate. 2-Succinylbenzoate + H2O <=> (1R,6R)-6-Hydroxy-2-succinylcyclohexa-2,4-diene-1-carboxylate (R04031, EC 4.2.1.113). Catalysed by o-succinylbenzoate synthase: BJD96_05435.
5. 2-Succinylbenzoate => 2-Succinylbenzoyl-CoA. ATP + 2-Succinylbenzoate + CoA <=> AMP + Diphosphate + 2-Succinylbenzoyl-CoA (R04030, EC 6.2.1.26). Catalysed by o-succinylbenzoate---CoA ligase: BJD96_05430.
6. 2-Succinylbenzoyl-CoA <=> 1,4-Dihydroxy-2-naphthoyl-CoA. 2-Succinylbenzoyl-CoA <=> 1,4-Dihydroxy-2-naphthoyl-CoA + H2O (R07263, EC 4.1.3.36). Catalysed by naphthoate synthase: BJD96_09685.
7. 1,4-Dihydroxy-2-naphthoyl-CoA => 1,4-Dihydroxy-2-naphthoate. 1,4-Dihydroxy-2-naphthoyl-CoA + H2O <=> 1,4-Dihydroxy-2-naphthoate + CoA (R07262, EC 3.1.2.28). Catalysed by 1,4-dihydroxy-2-naphthoyl-CoA hydrolase: BJD96_10140.
8. 1,4-Dihydroxy-2-naphthoate + all-trans-Polyprenyl diphosphate => Demethylmenaquinol. all-trans-Polyprenyl diphosphate + 1,4-Dihydroxy-2-naphthoate <=> Demethylmenaquinol + Diphosphate + CO2 (R10757, EC 2.5.1.74). Catalysed by 1,4-dihydroxy-2-naphthoate polyprenyltransferase: BJD96_09705.
9. Demethylmenaquinol => Menaquinol. Demethylmenaquinol + S-Adenosyl-L-methionine <=> Menaquinol + S-Adenosyl-L-homocysteine (R09736, EC 2.1.1.163). Catalysed by demethylmenaquinone methyltransferase / 2-methoxy-6-polyprenyl-1,4-benzoquinol methylase: BJD96_06945.

[Further reactions]
* 2-Methoxy-6-all-trans-polyprenyl-1,4-benzoquinol => 5-Methoxy-2-methyl-3-(all-trans-polyprenyl)benzene-1,4-diol. S-Adenosyl-L-methionine + 2-Methoxy-6-all-trans-polyprenyl-1,4-benzoquinol <=> S-Adenosyl-L-homocysteine + 5-Methoxy-2-methyl-3-(all-trans-polyprenyl)benzene-1,4-diol (R09737, EC 2.1.1.201). Catalysed by demethylmenaquinone methyltransferase / 2-methoxy-6-polyprenyl-1,4-benzoquinol methylase: BJD96_06945.
* 2-Polyprenyl-6-methoxy-1,4-benzoquinone + S-Adenosyl-L-methionine <=> 2-Polyprenyl-3-methyl-6-methoxy-1,4-benzoquinone + S-Adenosyl-L-homocysteine (R08774). Catalysed by demethylmenaquinone methyltransferase / 2-methoxy-6-polyprenyl-1,4-benzoquinol methylase: BJD96_06945.

[Compounds on the reference map, across all species]
L-Tyrosine; 4-Hydroxybenzoate; p-Coumaroyl-CoA; Chorismate; Geranyl diphosphate; Geranylgeranyl diphosphate; Ubiquinol; trans-Cinnamate; Homogentisate; 4-Coumarate; Menaquinone; Isochorismate; 3-(4-Hydroxyphenyl)pyruvate; Phylloquinone; alpha-Tocopherol; gamma-Tocopherol; 2-Succinylbenzoate; 4-Hydroxybenzoyl-CoA; 2-Succinylbenzoyl-CoA; Phylloquinol; 1,4-Dihydroxy-2-naphthoate; (R)-3-(4-Hydroxyphenyl)lactate; 4-(beta-D-Glucosyloxy)benzoate; all-trans-Nonaprenyl diphosphate; Phytyl diphosphate; 2-Polyprenylphenol; (1R,6R)-6-Hydroxy-2-succinylcyclohexa-2,4-diene-1-carboxylate; Menaquinol; all-trans-Polyprenyl diphosphate; 4-Hydroxy-3-polyprenylbenzoate; Vitamin K1 epoxide; Spirodilactone; Geranylhydroquinone; 2-Phytyl-1,4-naphthoquinone; delta-Tocopherol; beta-Tocopherol; alpha-Tocotrienol; beta-Tocotrienol; gamma-Tocotrienol; delta-Tocotrienol; 1,4-Dihydroxy-2-naphthoyl-CoA; 2-Methyl-6-phytylquinol; 2,3-Dimethyl-5-phytylquinol; 2-Succinyl-5-enolpyruvyl-6-hydroxy-3-cyclohexene-1-carboxylate; Plastoquinol-9; Futalosine; Dehypoxanthine futalosine; Cyclic dehypoxanthine futalosine; 1,4-Dihydroxy-6-naphthoate; Shikonin; 2-Polyprenyl-6-hydroxyphenol; 2-Polyprenyl-6-methoxyphenol; 3,4-Dihydroxy-5-polyprenylbenzoate; 3-Methoxy-4-hydroxy-5-polyprenylbenzoate; 2-Methyl-6-solanyl-1,4-benzoquinol; Geranyl-hydroxybenzoate; 3''-Hydroxy-geranylhydroquinone; Deoxyshikonin; Dihydroechinofuran; Dihydroshikonofuran; Demethylmenaquinol; 2-Methoxy-6-all-trans-polyprenyl-1,4-benzoquinol; 5-Methoxy-2-methyl-3-(all-trans-polyprenyl)benzene-1,4-diol; 2,3-Epoxymenaquinone; 6-Geranylgeranyl-2-methylbenzene-1,4-diol; 6-Geranylgeranyl-2,3-dimethylbenzene-1,4-diol; 3-[(1-Carboxyvinyl)oxy]benzoate; 6-Amino-6-deoxyfutalosine; Demethylphylloquinol; 3-Demethylubiquinol; 2-Carboxy-1,4-naphthoquinone

[Modules complete in this genome]
* Menaquinone biosynthesis, chorismate (+ polyprenyl-PP) => menaquinol (M00116)

[Related pathways]
* Oxidative phosphorylation; Phenylalanine, tyrosine and tryptophan biosynthesis; Terpenoid backbone biosynthesis
